XMP biosynthesis via de novo pathway in Sphingobium algorifonticola

Class: Purine metabolism. Proteins placed by automatic annotation (unreviewed entries).

Sub-pathway: XMP from IMP
Step 1 of 1: IMP dehydrogenase (EC 1.1.1.205). Genes: guaB (ENE74_08445, A0A437JAE7)
  IMP + NAD(+) + H2O = XMP + NADH + H(+) [RHEA:11708]
